Carbohydrate-active enzymes of one genome, by CAZy family (locus or protein name [GenBank protein]).
Glycoside Hydrolases (GH) in 68 proteins; GlycosylTransferases (GT) in 47 proteins; Polysaccharide Lyases (PL) in 1 proteins; Carbohydrate Esterases (CE) in 5 proteins; Carbohydrate-Binding Modules (CBM) in 13 proteins

GH1
  D0S46_06705 [AXQ41797.1]
  D0S46_05055 [AXQ41493.1]
  D0S46_07995 [AXQ42032.1]
  D0S46_17840 [AXQ43830.1]
  D0S46_04105 [AXQ41312.1]
  D0S46_03665 [AXQ41230.1]
  D0S46_05145 [AXQ41510.1]
  D0S46_11935 [AXQ42731.1]
GH2
  D0S46_15060 [AXQ43316.1]
  D0S46_13880 [AXQ43096.1]
  D0S46_27260 [AXQ45721.1]
GH3
  D0S46_08035 (BglX) [AXQ42039.1]
  D0S46_16415 [AXQ43572.1]
GH4
  D0S46_15125 [AXQ43328.1]
  D0S46_26350 [AXQ45346.1]
  D0S46_00050 [AXQ40560.1]
  D0S46_23395 [AXQ45612.1]
  D0S46_24110 [AXQ44953.1]
  D0S46_15530 [AXQ43406.1]
  D0S46_13445 [AXQ43016.1]
GH5+CBM35
  D0S46_05050 [AXQ41492.1]
GH8
  D0S46_00770 [AXQ40689.1]
  D0S46_00730 [AXQ40682.1]
GH13
  D0S46_23385 (TreC) [AXQ44819.1]
  D0S46_09065 [AXQ42222.1]
  D0S46_00465 [AXQ40636.1]
  D0S46_12600 [AXQ42855.1]
GH18
  D0S46_15705 [AXQ43439.1]
GH19
  D0S46_06040 [AXQ41672.1]
GH23
  D0S46_06275 (MltF) [AXQ41717.1]
  D0S46_03390 (MltC) [AXQ41177.1]
  D0S46_24430 [AXQ45011.1]
  D0S46_22360 [AXQ45602.1]
  D0S46_10030 [AXQ42394.1]
GH23+CBM50+CBM50
  D0S46_21165 [AXQ44431.1]
GH24
  D0S46_09435 [AXQ42288.1]
  D0S46_15950 [AXQ43486.1]
GH31
  D0S46_00040 [AXQ40558.1]
  D0S46_17810 [AXQ43825.1]
GH32
  D0S46_19665 [AXQ44154.1]
  D0S46_04045 [AXQ45437.1]
GH36
  D0S46_25695 [AXQ45229.1]
GH37
  D0S46_10040 [AXQ42396.1]
  D0S46_00840 (TreF) [AXQ40701.1]
GH42
  D0S46_23575 [AXQ44856.1]
  D0S46_20085 [AXQ44231.1]
GH43
  D0S46_21750 [AXQ44533.1]
GH43+CBM91
  D0S46_23050 [AXQ44765.1]
  D0S46_03245 [AXQ41152.1]
GH53
  D0S46_20090 [AXQ44232.1]
GH77
  D0S46_01355 [AXQ40799.1]
GH78
  D0S46_12325 [AXQ42804.1]
  D0S46_12670 [AXQ42869.1]
GH102
  D0S46_04545 [AXQ41396.1]
GH103
  D0S46_05230 [AXQ41527.1]
GH105
  D0S46_09230 [AXQ42252.1]
GH186
  D0S46_16635 [AXQ43614.1]
  D0S46_12025 [AXQ42749.1]
GHnc
  D0S46_08805 [AXQ42178.1]
  D0S46_27610 [AXQ45774.1]
  D0S46_00475 [AXQ40637.1]
  D0S46_26790 [AXQ45653.1]
  D0S46_16460 (YceG) [AXQ43581.1]
GT2
  D0S46_08360 [AXQ42099.1]
  D0S46_00340 [AXQ40612.1]
  D0S46_00265 [AXQ40599.1]
  D0S46_08475 [AXQ42118.1]
  D0S46_24060 (PgaC) [AXQ44944.1]
  D0S46_00275 [AXQ40601.1]
  D0S46_01045 [AXQ40737.1]
  D0S46_00760 [AXQ40688.1]
  D0S46_08465 [AXQ42116.1]
  D0S46_16630 (MdoH) [AXQ43613.1]
  D0S46_15030 [AXQ43310.1]
GT4
  D0S46_17045 [AXQ43686.1]
  D0S46_08375 [AXQ42102.1]
  D0S46_08470 [AXQ42117.1]
  D0S46_00280 [AXQ40602.1]
  D0S46_00285 [AXQ40603.1]
  D0S46_08370 [AXQ42101.1]
GT4+GT2
  D0S46_23070 [AXQ44768.1]
GT5
  D0S46_01310 [AXQ40790.1]
GT9
  D0S46_00300 (fragment) [AXQ45413.1]
  D0S46_00315 (RfaC) [AXQ40607.1]
  D0S46_15815 [AXQ43461.1]
  D0S46_00320 (RfaF) [AXQ40608.1]
  D0S46_00290 (RfaQ) [AXQ40604.1]
GT19
  D0S46_21325 [AXQ44452.1]
GT20
  D0S46_09215 [AXQ42249.1]
GT26
  D0S46_25205 [AXQ45141.1]
GT28
  D0S46_21850 [AXQ44553.1]
GT30
  D0S46_00270 [AXQ40600.1]
GT35
  D0S46_16990 [AXQ43677.1]
  D0S46_01350 [AXQ40798.1]
  D0S46_01315 [AXQ40791.1]
GT51
  D0S46_02270 [AXQ40967.1]
  D0S46_01450 [AXQ40816.1]
  D0S46_21485 [AXQ44483.1]
  D0S46_06450 [AXQ41751.1]
GT56
  D0S46_25215 [AXQ45143.1]
GT73
  D0S46_00310 [AXQ40606.1]
GT83
  D0S46_01060 [AXQ40740.1]
GT111+GT8
  D0S46_08455 [AXQ42114.1]
GT119
  D0S46_21855 (FtsW) [AXQ44554.1]
  D0S46_18820 (RodA) [AXQ43999.1]
GT120
  D0S46_25210 [AXQ45142.1]
GT121
  D0S46_00305 [AXQ45414.1]
GTnc
  D0S46_08365 (fragment) [AXQ42100.1]
PL22
  D0S46_04020 [AXQ41296.1]
CE4
  D0S46_12880 (PuuE) [AXQ42910.1]
CE4+GH153
  D0S46_24055 (PgaB) [AXQ45617.1]
CE8
  D0S46_18175 [AXQ43895.1]
CE9
  D0S46_18650 [AXQ43974.1]
CE11
  D0S46_21820 [AXQ44547.1]
CBM34+GH13
  D0S46_20535 [AXQ44318.1]
CBM41+CBM48+GH13
  D0S46_21505 (PulA) [AXQ44486.1]
CBM48+GH13
  D0S46_01300 (GlgX) [AXQ40788.1]
  D0S46_01295 [AXQ40787.1]
CBM50
  D0S46_03755 [AXQ41248.1]
  D0S46_04865 (NlpD) [AXQ41457.1]
  D0S46_09660 (MepM) [AXQ42330.1]
  D0S46_13205 (LysM) [AXQ42971.1]

Name of this entry: Klebsiella pneumoniae subsp. pneumoniae M5.